Peptidoglycan biosynthesis in Pseudoselenomonas ruminantium

Class: Cell wall biogenesis. Proteins placed by automatic annotation (unreviewed entries).

Member: D-alanine--D-alanine ligase (EC 6.3.2.4). Genes: ddl (SAMN02910323_1809, A0A1K1P5G7)
  2 D-alanine + ATP = D-alanyl-D-alanine + ADP + phosphate + H(+) [RHEA:11224]
Member: UDP-N-acetylmuramate dehydrogenase (EC 1.3.1.98). Genes: murB (SAMN02910323_0232, A0A1K1LN98)
  UDP-N-acetyl-alpha-D-muramate + NADP(+) = UDP-N-acetyl-3-O-(1-carboxyvinyl)-alpha-D-glucosamine + NADPH + H(+) [RHEA:12248]
Member: glutamate racemase (EC 5.1.1.3). Genes: murI (SAMN02910323_1767, A0A1K1P2X7)
  L-glutamate = D-glutamate [RHEA:12813]
Member: UDP-N-acetylmuramoyl-L-alanine--D-glutamate ligase (EC 6.3.2.9). Genes: murD (SAMN02910323_1812, A0A1K1P4U3)
  UDP-N-acetyl-alpha-D-muramoyl-L-alanine + D-glutamate + ATP = UDP-N-acetyl-alpha-D-muramoyl-L-alanyl-D-glutamate + ADP + phosphate + H(+) [RHEA:16429]
Member: UDP-N-acetylglucosamine 1-carboxyvinyltransferase (EC 2.5.1.7). Genes: murA (SAMN02910323_1096, A0A1K1N1S3)
  phosphoenolpyruvate + UDP-N-acetyl-alpha-D-glucosamine = UDP-N-acetyl-3-O-(1-carboxyvinyl)-alpha-D-glucosamine + phosphate [RHEA:18681]
Member: D-Ala-D-Ala dipeptidase (EC 3.4.13.22). Genes: SAMN02910323_1036 (A0A1K1N293)
  D-alanyl-D-alanine + H2O = 2 D-alanine [RHEA:20661]
Member: UDP-N-acetylmuramate--L-alanine ligase (EC 6.3.2.8). Genes: murC (SAMN02910323_1810, A0A1K1P598)
  UDP-N-acetyl-alpha-D-muramate + L-alanine + ATP = UDP-N-acetyl-alpha-D-muramoyl-L-alanine + ADP + phosphate + H(+) [RHEA:23372]
Member: UDP-N-acetylmuramoyl-L-alanyl-D-glutamate--2,6-diaminopimelate ligase (EC 6.3.2.13). Genes: murE (SAMN02910323_1815, A0A1K1P5R5)
  UDP-N-acetyl-alpha-D-muramoyl-L-alanyl-D-glutamate + meso-2,6-diaminopimelate + ATP = UDP-N-acetyl-alpha-D-muramoyl-L-alanyl-gamma-D-glutamyl-meso-2,6-diaminopimelate + ADP + phosphate + H(+) [RHEA:23676]
Member: peptidoglycan glycosyltransferase (EC 2.4.99.28). Genes: rodA (SAMN02910323_0157, A0A1K1QVB8)
  [GlcNAc-(1->4)-Mur2Ac(oyl-L-Ala-gamma-D-Glu-L-Lys-D-Ala-D-Ala)](n)-di-trans,octa-cis-undecaprenyl diphosphate + beta-D-GlcNAc-(1->4)-Mur2Ac(oyl-L-Ala-gamma-D-Glu-L-Lys-D-Ala-D-Ala)-di-trans,octa-cis-undecaprenyl diphosphate = [GlcNAc-(1->4)-Mur2Ac(oyl-L-Ala-gamma-D-Glu-L-Lys-D-Ala-D-Ala)](n+1)-di-trans,octa-cis-undecaprenyl diphosphate + di-trans,octa-cis-undecaprenyl diphosphate + H(+) [RHEA:23708]
Member: UDP-N-acetylmuramoyl-tripeptide--D-alanyl-D-alanine ligase (EC 6.3.2.10). Genes: murF (SAMN02910323_1814, A0A1K1P5R7)
  D-alanyl-D-alanine + UDP-N-acetyl-alpha-D-muramoyl-L-alanyl-gamma-D-glutamyl-meso-2,6-diaminopimelate + ATP = UDP-N-acetyl-alpha-D-muramoyl-L-alanyl-gamma-D-glutamyl-meso-2,6-diaminopimeloyl-D-alanyl-D-alanine + ADP + phosphate + H(+) [RHEA:28374]
Member: phospho-N-acetylmuramoyl-pentapeptide-transferase (EC 2.7.8.13). Genes: mraY (SAMN02910323_1813, A0A1K1P5M5)
  UDP-N-acetyl-alpha-D-muramoyl-L-alanyl-gamma-D-glutamyl-meso-2,6-diaminopimeloyl-D-alanyl-D-alanine + di-trans,octa-cis-undecaprenyl phosphate = di-trans,octa-cis-undecaprenyl diphospho-N-acetyl-alpha-D-muramoyl-L-alanyl-D-glutamyl-meso-2,6-diaminopimeloyl-D-alanyl-D-alanine + UMP [RHEA:28386]
Member: undecaprenyldiphospho-muramoylpentapeptide beta-N-acetylglucosaminyltransferase (EC 2.4.1.227). Genes: murG (SAMN02910323_1811, A0A1K1P4P4)
  di-trans,octa-cis-undecaprenyl diphospho-N-acetyl-alpha-D-muramoyl-L-alanyl-D-glutamyl-meso-2,6-diaminopimeloyl-D-alanyl-D-alanine + UDP-N-acetyl-alpha-D-glucosamine = di-trans,octa-cis-undecaprenyl diphospho-[N-acetyl-alpha-D-glucosaminyl-(1->4)]-N-acetyl-alpha-D-muramoyl-L-alanyl-D-glutamyl-meso-2,6-diaminopimeloyl-D-alanyl-D-alanine + UDP + H(+) [RHEA:31227]
Other members. Genes: SAMN02910323_0550 (A0A1K1M3C0), SAMN02910323_1994 (A0A1K1PGM6), SAMN02910323_2526 (A0A1K1QCK7)
